RNA processing > organelle machinery > ribonuclease activities > endoribonuclease (RNC3/4)
Oropetium thomaeum, MapMan bin assignment (PLAZA 5.0)

Identifier: 16.11.1.8
Parent bin: RNA processing > organelle machinery > ribonuclease activities

Genes assigned to this bin (1):
- Ot_Chr3_g22972
